Biosynthesis of protectins

Organism: Saccharomyces cerevisiae
Source: Reactome R-SCE-9018681; GO: long-chain fatty acid biosynthetic process (GO:0042759)

Inferred computationally, by protein orthology, from the curated human pathway; names of forms and residue numbers follow that pathway's proteins.

Evidence (PubMed): 25359497, 24262603, 25139562, 28694914, 26545300

Part of: Biosynthesis of DHA-derived SPMs

Steps (the source gives no order):

Reaction 1: LTA4H:Zn2+ hydrolyses 16S,17S-epoxy-DHA to (N)PD1
Equation: 16S,17S-epoxy-DHA + H2O -> (N)PD1
Location: cytosol
Catalysed by: LTA4H:Zn2+, epoxide hydrolase activity (EC 3.3.2.10)
Where:
  16S,17S-epoxy-DHA = (16S,17S)-epoxy-(4Z,7Z,10Z,12E,14E,19Z)-docosahexaenoate
  (N)PD1 = protectin D1(1-)
  LTA4H:Zn2+ = complex of Zn2+, LTA4H (LAP2)
Evidence (PubMed): 2995393, 12590139, 16424216

Reaction 2: LTA4H:Zn2+ hydrolyses 17R(16)-epoxy-DHA to AT-(N)PD1
Equation: 17R(16)-epoxy-DHA + H2O -> AT-(N)PD1
Location: cytosol
Catalysed by: LTA4H:Zn2+, epoxide hydrolase activity (EC 3.3.2.10)
Where:
  17R(16)-epoxy-DHA = 17R,(16)-epoxy-(4Z,7Z,10Z,13Z,19Z)-docosahexa-4,7,10,13,15,19-enoate
  AT-(N)PD1 = aspirin-triggered protectin D1(1-)
Evidence (PubMed): 21867913, 2995393

Genes (1): LAP2